Protein neddylation in Pisolithus microcarpus 441

Class: Protein modification. Proteins placed by automatic annotation (unreviewed entries).

Other members. Genes: PISMIDRAFT_676286 (A0A0C9ZVB0), PISMIDRAFT_669851 (A0A0D0AFL6)
